# RNA processing > RNA modification

Organism: Ostreococcus lucimarinus
Source: MapMan bin assignment (Mercator4 X4, Ensembl Plants 39)

RNA processing > RNA modification > tRNA N6-threonylcarbamoylation (7):
- OSTLU_6322 (predicted protein)
- OSTLU_39681 (predicted protein)
- OSTLU_31766 (hypothetical protein)
- OSTLU_17729 (predicted protein)
- OSTLU_31759 (hypothetical protein)
- OSTLU_33384 (predicted protein)
- OSTLU_33145 (hypothetical protein)

RNA processing > RNA modification > pseudouridylation (18):
- OSTLU_10314 (hypothetical protein)
- OSTLU_10376 (predicted protein)
- OSTLU_2261 (predicted protein)
- OSTLU_27488 (hypothetical protein)
- OSTLU_27900 (hypothetical protein)
- OSTLU_28572 (hypothetical protein)
- OSTLU_29419 (hypothetical protein)
- OSTLU_29940 (predicted protein)
- OSTLU_30197 (predicted protein)
- OSTLU_31537 (hypothetical protein)
- OSTLU_32966 (hypothetical protein)
- OSTLU_34867 (predicted protein)
- OSTLU_3550 (predicted protein)
- OSTLU_3606 (predicted protein)
- OSTLU_4215 (hypothetical protein)
- OSTLU_44228 (hypothetical protein)
- OSTLU_6806 (predicted protein)
- OSTLU_89465 (predicted protein)

RNA processing > RNA modification > dihydrouridylation (6):
OSTLU_1214 OSTLU_26307 OSTLU_3755 OSTLU_4136 OSTLU_86070 OSTLU_86671

RNA processing > RNA modification > thiolation (2):
OSTLU_13229, OSTLU_38170

RNA processing > RNA modification > methylthiolation (1):
OSTLU_14633

RNA processing > RNA modification > rRNA/tRNA methylation (29):
OSTLU_92802, OSTLU_41621, OSTLU_19070, OSTLU_35232, OSTLU_38572, OSTLU_7292, OSTLU_50535, OSTLU_31566, OSTLU_12560, OSTLU_27152, OSTLU_50302, OSTLU_41236, OSTLU_15517, OSTLU_30396, OSTLU_15936, OSTLU_24121, OSTLU_36712, OSTLU_40420, OSTLU_31007, OSTLU_36629, OSTLU_37849, OSTLU_16869, OSTLU_38925, OSTLU_30295, OSTLU_29268,
OSTLU_26008, OSTLU_32524, OSTLU_6704, OSTLU_42375

Identifier: 16.7
Parent bin: RNA processing
Child terms with annotated genes: RNA processing > RNA modification > tRNA N6-threonylcarbamoylation (7); RNA processing > RNA modification > pseudouridylation (18); RNA processing > RNA modification > dihydrouridylation (6); RNA processing > RNA modification > thiolation (2); RNA processing > RNA modification > methylthiolation (1); RNA processing > RNA modification > rRNA/tRNA methylation (29)
